Cyanoamino acid metabolism - Zymomonas mobilis subsp. mobilis CP4 = NRRL B-14023
KEGG pathway zmc00460
Organism: Zymomonas mobilis subsp. mobilis CP4 = NRRL B-14023 (Prokaryotes > Bacteria > Alphaproteobacteria > Zymomonas)
Genes are placed on KEGG's reference pathway by orthology. The organism may not use every step.
Class: Metabolism > Metabolism of other amino acids

[Reactions]
* alpha-Aminopropiononitrile => Alanine. alpha-Aminopropiononitrile + 2 H2O <=> Alanine + Ammonia (R03542, EC 3.5.5.1). Catalysed by nitrilase: nitA (A265_00127).
* gamma-Amino-gamma-cyanobutanoate => Glutamate. gamma-Amino-gamma-cyanobutanoate + 2 H2O <=> Glutamate + Ammonia (R01887, EC 3.5.5.1). Catalysed by nitrilase: nitA.
* L-Asparagine => L-Aspartate. L-Asparagine + H2O <=> L-Aspartate + Ammonia (R00485, EC 3.5.1.1). Catalysed by L-asparaginase: ansA (A265_01478).
* 3-Cyano-L-alanine => gamma-Glutamyl-beta-cyanoalanine. 3-Cyano-L-alanine + L-Glutamate <=> gamma-Glutamyl-beta-cyanoalanine + H2O (R03970, EC 2.3.2.2). Catalysed by gamma-glutamyltranspeptidase / glutathione hydrolase: ggt (A265_01738).
* 3-Aminopropiononitrile => gamma-Glutamyl-beta-aminopropiononitrile. 3-Aminopropiononitrile + L-Glutamate <=> gamma-Glutamyl-beta-aminopropiononitrile + H2O (R03971, EC 2.3.2.2). Catalysed by gamma-glutamyltranspeptidase / glutathione hydrolase: ggt.
* Glycine <=> L-Serine. 5,10-Methylenetetrahydrofolate + Glycine + H2O <=> Tetrahydrofolate + L-Serine (R00945, EC 2.1.2.1). Catalysed by glycine hydroxymethyltransferase: glyA2 (A265_00133).
